Organism: Pyrolobus fumarii 1A, genome GCF_000223395.1 (Crenarchaeota); 1 of 27 orthologous groups of one pathway present.

- GspF, Type II secretion system/type IV pilus membrane platform protein GspF/PulF/PilC (COG1459): PYRFU_RS07910 (WP_014027145.1, 307 aa)
Not found in this genome: EpsS (COG6003), FimT (COG4970), GspC (COG3031), GspD (COG1450), GspE (COG2804), GspL (COG4972), GspM (COG3166), GspN (COG6001), GspO (COG1989), GspO (COG2165), GspS (COG6002), ComE (COG4796), PulJ (COG4795), PilO (COG3167), FimV (COG3170), PilA (COG4969), PilE (COG4968), PilF (COG3063), PilJ (COG6004), PilT (COG2805), PilV (COG4967), PilW (COG4966), PilX (COG4726), PilY1 (COG3419), PilX2 (COG6006), PilY2 (COG6005)

Pathway or system: Type II secretion/Type IV pili.
